Regulon: LOC_Os03g51690 targets (part 7 of 10)
Species: Oryza sativa Japonica Group
Database: PlantRegMap

Genes with the motif in their promoter, continued:
LOC_Os03g16200, LOC_Os11g45430, LOC_Os12g34810, LOC_Os03g62250, LOC_Os07g27630, LOC_Os06g09830, LOC_Os03g61840, LOC_Os05g37800, LOC_Os10g19330, LOC_Os01g56870, LOC_Os09g07040, LOC_Os07g40120, LOC_Os04g54360, LOC_Os06g45270, LOC_Os05g35540, LOC_Os09g34310, LOC_Os12g38890, LOC_Os03g07110, LOC_Os09g35720, LOC_Os06g07370, LOC_Os01g56710, LOC_Os11g38230, LOC_Os04g43560, LOC_Os06g42710, LOC_Os12g03450,
LOC_Os10g37100, LOC_Os08g13140, LOC_Os12g38650, LOC_Os03g47120, LOC_Os06g17500, LOC_Os07g23450, LOC_Os10g32100, LOC_Os04g40050, LOC_Os09g07540, LOC_Os09g29270, LOC_Os06g37830, LOC_Os05g18480, LOC_Os06g32110, LOC_Os09g36290, LOC_Os08g34070, LOC_Os03g04920, LOC_Os05g47442, LOC_Os07g04220, LOC_Os07g43740, LOC_Os01g16350, LOC_Os11g27570, LOC_Os05g35274, LOC_Os08g09610, LOC_Os04g44690, LOC_Os05g32730,
LOC_Os03g21999, LOC_Os02g38250, LOC_Os11g22050, LOC_Os09g20310, LOC_Os07g07390, LOC_Os10g19200, LOC_Os02g55850, LOC_Os04g40490, LOC_Os03g13960, LOC_Os01g73450, LOC_Os09g02890, LOC_Os06g41790, LOC_Os01g62090, LOC_Os07g40650, LOC_Os04g35460, LOC_Os01g10010, LOC_Os06g43680, LOC_Os03g57569, LOC_Os01g17980, LOC_Os01g10504, LOC_Os04g38930, LOC_Os05g45810, LOC_Os11g32960, LOC_Os11g32160, LOC_Os01g33420,
LOC_Os07g47580, LOC_Os03g64160, LOC_Os02g26260, LOC_Os10g12320, LOC_Os06g14740, SPO11-3, LOC_Os01g11240, LOC_Os04g27750, LOC_Os07g26060, LOC_Os01g54360, LOC_Os02g11780, LOC_Os11g28690, LOC_Os12g41990, LOC_Os01g08540, LOC_Os08g31860, LOC_Os03g27410, LOC_Os10g15060, LOC_Os02g27520, LOC_Os03g19950, LOC_Os05g16824, LOC_Os01g59950, LOC_Os12g22920, LOC_Os06g42220, LOC_Os06g39480, LOC_Os07g18300,
LOC_Os08g21370, LOC_Os06g37470, LOC_Os09g11530, LOC_Os09g13420, LOC_Os03g59500, LOC_Os07g39140, LOC_Os08g45120, LOC_Os08g20570, LOC_Os02g48370, LOC_Os01g10940, LOC_Os07g31200, LOC_Os08g31110, LOC_Os11g06320, LOC_Os01g65750, LOC_Os01g16170, LOC_Os11g07480, LOC_Os06g05650, LOC_Os05g45270, LOC_Os10g02400, LOC_Os02g56260, LOC_Os01g18010, LOC_Os02g40110, LOC_Os02g24530, LOC_Os04g48300, LOC_Os02g57600,
LOC_Os01g50660, LOC_Os11g13930, LOC_Os03g38534, LOC_Os09g16190, LOC_Os10g21720, LOC_Os02g16160, LOC_Os01g69240, LOC_Os04g33510, LOC_Os06g14770, LOC_Os08g14220, LOC_Os05g45440, LOC_Os04g06560, LOC_Os08g13280, LOC_Os01g73440, LOC_Os04g30380, LOC_Os08g07870, LOC_Os12g09340, LOC_Os02g06420, LOC_Os10g07060, LOC_Os06g45990, LOC_Os07g05890, LOC_Os03g32940, LOC_Os04g08110, LOC_Os04g55060, LOC_Os03g10370,
LOC_Os10g37710, LOC_Os02g08440, LOC_Os04g32540, LOC_Os05g03140, LOC_Os01g40840, LOC_Os07g13510, LOC_Os04g10330, LOC_Os02g58300, LOC_Os08g40770, LOC_Os04g05440, LOC_Os05g26270, LOC_Os04g44850, LOC_Os03g38300, LOC_Os01g35660, LOC_Os03g19050, LOC_Os11g07380, LOC_Os01g27000, LOC_Os05g13470, LOC_Os03g17520, LOC_Os10g30650, LOC_Os06g03960, LOC_Os10g38630, LOC_Os11g02770, LOC_Os02g57070, LOC_Os02g40150,
LOC_Os07g05770, LOC_Os12g02560, LOC_Os02g43280, LOC_Os06g14250, LOC_Os03g47610, LOC_Os02g56360, LOC_Os08g34810, LOC_Os07g08140, LOC_Os07g43060, LOC_Os02g49630, LOC_Os03g18500, LOC_Os01g16370, LOC_Os12g40000, LOC_Os02g10070, LOC_Os01g06760, LOC_Os01g05040, LOC_Os07g18440, LOC_Os04g32870, LOC_Os02g03280, LOC_Os05g47970, LOC_Os12g35560, LOC_Os03g17200, LOC_Os12g44130, LOC_Os01g36064, LOC_Os05g49810,
LOC_Os02g14230, LOC_Os01g73040, LOC_Os11g12290, ChrSy.fgenesh.gene.89, LOC_Os04g06430, LOC_Os01g45820, LOC_Os04g55350, LOC_Os12g28390, LOC_Os09g25080, LOC_Os08g02330, LOC_Os06g48750, LOC_Os05g03339, LOC_Os06g41850, LOC_Os08g09960, LOC_Os04g48840, LOC_Os05g18150, LOC_Os03g31510, LOC_Os07g41180, LOC_Os02g39370, LOC_Os02g05620, LOC_Os09g30446, LOC_Os01g32890, LOC_Os02g44642, LOC_Os05g11230, LOC_Os08g44900,
LOC_Os11g28480, LOC_Os05g48410, LOC_Os12g11170, LOC_Os08g04750, LOC_Os01g07630, LOC_Os05g37180, LOC_Os01g55860, LOC_Os04g47120, LOC_Os03g58590, LOC_Os03g49220, LOC_Os01g66190, LOC_Os06g36500, LOC_Os02g32460, LOC_Os04g33260, LOC_Os01g47350, LOC_Os10g11980, LOC_Os10g33460, LOC_Os06g05860, LOC_Os12g31748, LOC_Os06g03682, LOC_Os09g20890, LOC_Os04g59060, LOC_Os01g54370, LOC_Os02g04640, ChrSy.fgenesh.gene.72,
LOC_Os02g58060, LOC_Os07g35340, LOC_Os01g38950, LOC_Os03g04980, LOC_Os06g47930, LOC_Os01g09200, LOC_Os09g21040, LOC_Os07g38870, LOC_Os08g23550, LOC_Os01g14514, LOC_Os08g09930, LOC_Os02g26614, LOC_Os11g37240, LOC_Os01g18560, LOC_Os06g11730, LOC_Os12g41210, LOC_Os01g73890, LOC_Os11g11130, LOC_Os05g26610, LOC_Os03g38730, LOC_Os02g16030, LOC_Os05g44420, LOC_Os07g35570, LOC_Os01g50040, LOC_Os07g42700,
LOC_Os11g43060, LOC_Os11g14544, LOC_Os07g36840, LOC_Os11g28990, LOC_Os09g23690, LOC_Os04g38890, LOC_Os02g32160, LOC_Os02g55310, LOC_Os10g35800, LOC_Os02g50300, LOC_Os12g26370, LOC_Os04g41630, LOC_Os06g06410, LOC_Os07g46160, LOC_Os01g24750, LOC_Os11g11110, LOC_Os05g27810, LOC_Os10g42210, LOC_Os04g58040, LOC_Os05g35580, LOC_Os02g50820, LOC_Os07g44360, LOC_Os06g07000, LOC_Os07g45770, LOC_Os01g52110,
LOC_Os03g32160, LOC_Os12g18470, LOC_Os02g01560, LOC_Os11g47436, LOC_Os12g35270, LOC_Os04g12530, LOC_Os03g19020, LOC_Os10g37190, LOC_Os04g57490, LOC_Os11g22230, LOC_Os05g38130, LOC_Os11g29580, LOC_Os01g12381, LOC_Os03g24020, LOC_Os08g23350, LOC_Os12g05620, LOC_Os11g02490, LOC_Os05g04310, LOC_Os06g09600, LOC_Os08g35410, LOC_Os06g45120, LOC_Os11g01842, LOC_Os03g32270, LOC_Os02g04490, LOC_Os03g33380,
LOC_Os03g14910, LOC_Os01g12750, LOC_Os03g49930, LOC_Os10g05329, LOC_Os03g31730, LOC_Os02g22410, LOC_Os05g31920, LOC_Os06g32630, LOC_Os12g35970, LOC_Os01g18890, LOC_Os11g20140, LOC_Os06g33810, LOC_Os05g39110, LOC_Os10g29260, LOC_Os02g47260, LOC_Os11g31450, LOC_Os07g27310, LOC_Os01g54800, LOC_Os10g03550, LOC_Os02g39600, LOC_Os09g24630, LOC_Os01g58440, LOC_Os01g11790, LOC_Os04g11330, LOC_Os02g45120,
LOC_Os02g46710, LOC_Os06g34410, LOC_Os02g13900, LOC_Os01g07910, LOC_Os05g06399, LOC_Os02g08450, LOC_Os05g41800, LOC_Os09g32540, LOC_Os09g35770, LOC_Os11g39140, LOC_Os12g24555, LOC_Os01g12800, LOC_Os03g25190, LOC_Os09g13050, LOC_Os03g43330, LOC_Os06g37890, LOC_Os01g52120, LOC_Os01g68430, LOC_Os03g46370, LOC_Os12g12350, LOC_Os11g41140, LOC_Os05g46460, LOC_Os10g18910, LOC_Os01g59170, LOC_Os06g31450,
LOC_Os03g37869, LOC_Os08g06810, LOC_Os09g10710, LOC_Os02g07250, LOC_Os04g50090, LOC_Os07g36250, LOC_Os01g57540, LOC_Os11g07600, LOC_Os04g43810, LOC_Os10g20990, LOC_Os03g19690, LOC_Os02g34740, LOC_Os09g21680, LOC_Os04g32570, LOC_Os01g18030, LOC_Os04g40750, LOC_Os01g13450, LOC_Os02g12170, LOC_Os01g19160, LOC_Os02g49950, LOC_Os12g34970, LOC_Os04g28470, LOC_Os03g46780, LOC_Os01g37160, LOC_Os02g01830,
LOC_Os06g28490, LOC_Os11g11610, LOC_Os03g29244, LOC_Os01g31690, LOC_Os01g59780, LOC_Os11g08740, LOC_Os02g18880, LOC_Os05g07440, LOC_Os01g55270, LOC_Os07g19310, LOC_Os08g43230, LOC_Os06g37980, LOC_Os07g20450, LOC_Os07g26550, LOC_Os06g06120, LOC_Os03g32200, LOC_Os04g43250, LOC_Os01g13890, LOC_Os12g39140, LOC_Os05g25780, LOC_Os03g21030, LOC_Os05g01380, LOC_Os05g13350, LOC_Os03g17760, LOC_Os12g36960,
LOC_Os11g07630, LOC_Os05g31970, LOC_Os09g11010, LOC_Os05g46760, LOC_Os12g26100, LOC_Os03g08680, LOC_Os12g34350, LOC_Os12g38660, LOC_Os04g53490, LOC_Os01g15210, LOC_Os03g40860, LOC_Os06g04722, LOC_Os02g33090, LOC_Os12g22790, LOC_Os04g37540, LOC_Os06g18800, LOC_Os07g31030, LOC_Os10g07114, LOC_Os06g44660, LOC_Os01g50410, LOC_Os01g58960, LOC_Os08g26240, LOC_Os12g29590, LOC_Os06g05400, LOC_Os02g54240,
LOC_Os05g33430, LOC_Os09g25320, LOC_Os02g38290, LOC_Os02g44250, LOC_Os06g17620, LOC_Os05g40650, LOC_Os01g48980, LOC_Os11g03530, LOC_Os05g35460, LOC_Os06g04580, LOC_Os05g02030, LOC_Os05g02110, LOC_Os07g10254, LOC_Os08g13670, LOC_Os08g07210, LOC_Os03g32650, LOC_Os08g28700, LOC_Os12g02820, LOC_Os04g41810, LOC_Os09g31140, LOC_Os05g11730, LOC_Os03g35750, LOC_Os02g54624, LOC_Os03g47030, LOC_Os08g35960,
LOC_Os02g33070, LOC_Os01g21900, LOC_Os02g19750, LOC_Os08g38210, LOC_Os05g09280, LOC_Os03g57450, LOC_Os10g22440, LOC_Os08g16950, LOC_Os08g01370, LOC_Os02g10050, LOC_Os02g46020, LOC_Os04g01280, LOC_Os11g10650, LOC_Os09g32948, LOC_Os01g23330, LOC_Os03g21690, LOC_Os02g03030, LOC_Os11g22430, LOC_Os02g14059, LOC_Os06g06220, LOC_Os02g08050, LOC_Os04g52740, LOC_Os07g31330, LOC_Os01g51610, LOC_Os06g38440,
ChrSy.fgenesh.gene.13, LOC_Os08g01280, LOC_Os11g37510, LOC_Os02g30730, LOC_Os04g26440, LOC_Os02g41730, LOC_Os11g11650, LOC_Os04g28790, LOC_Os08g21660, LOC_Os11g12430, LOC_Os06g22829, LOC_Os07g46690, LOC_Os05g26520, LOC_Os12g11530, LOC_Os12g29030, LOC_Os03g12460, LOC_Os08g34150, LOC_Os03g21730, LOC_Os05g28720, LOC_Os03g55094, LOC_Os05g41110, LOC_Os06g04130, LOC_Os04g47170, LOC_Os07g03160, LOC_Os06g19820,
LOC_Os05g17050, LOC_Os03g62090, LOC_Os03g11410, LOC_Os07g08410, LOC_Os01g34420, LOC_Os01g24450, LOC_Os07g27330, LOC_Os12g28910, LOC_Os01g41690, LOC_Os11g29850, LOC_Os06g29800, LOC_Os10g33390, LOC_Os04g42980, LOC_Os02g26430, LOC_Os04g47840, LOC_Os12g14480, LOC_Os03g09210, LOC_Os05g23470, LOC_Os01g37410, LOC_Os01g34030, LOC_Os01g61814, LOC_Os02g32210, LOC_Os01g71930, LOC_Os01g74170, LOC_Os03g16460,
LOC_Os02g49140, LOC_Os11g05440, LOC_Os01g61620, LOC_Os02g30560, LOC_Os07g46240, LOC_Os10g06510, LOC_Os06g10800, LOC_Os11g46150, LOC_Os03g40180, LOC_Os09g21670, LOC_Os01g22100, LOC_Os02g49090, LOC_Os01g37790, LOC_Os02g45170, LOC_Os12g08430, LOC_Os01g12950, LOC_Os10g35630, LOC_Os05g30990, LOC_Os12g02910, LOC_Os04g42840, LOC_Os01g65440, LOC_Os09g09330, LOC_Os03g39110, LOC_Os01g19880, LOC_Os01g11040,
LOC_Os05g47720, LOC_Os12g44350, LOC_Os03g26310, LOC_Os01g01410, LOC_Os03g27970, LOC_Os08g02840, LOC_Os07g07350, LOC_Os03g19610, LOC_Os01g04990, LOC_Os01g36340, LOC_Os01g34890, LOC_Os07g43350, LOC_Os03g57010, LOC_Os01g28310, LOC_Os05g35780, LOC_Os08g44340, LOC_Os06g10710, LOC_Os04g35390, LOC_Os10g02190, LOC_Os02g39960, LOC_Os10g23100, LOC_Os03g29740, LOC_Os03g27340, LOC_Os05g02550, LOC_Os06g16390,
LOC_Os02g35315, LOC_Os07g48820, LOC_Os07g07646, LOC_Os03g45350, LOC_Os05g19690, LOC_Os02g39550, LOC_Os02g35070, LOC_Os12g09360, LOC_Os10g42550, LOC_Os02g20090, LOC_Os12g31370, LOC_Os06g38564, LOC_Os10g26620, LOC_Os02g49810, LOC_Os01g10600, LOC_Os07g15500, LOC_Os09g24890, LOC_Os10g03220, LOC_Os08g44620, LOC_Os04g58150, LOC_Os09g01200, LOC_Os02g58620, LOC_Os04g16480, LOC_Os08g11980, LOC_Os06g06870,
LOC_Os03g63590, LOC_Os09g27970, LOC_Os09g38310, LOC_Os03g06410, LOC_Os10g02950, LOC_Os07g46860, LOC_Os06g33020, LOC_Os01g14570, LOC_Os09g21100, LOC_Os01g55310, LOC_Os02g35900, LOC_Os05g29080, LOC_Os09g07640, LOC_Os01g52410, LOC_Os05g01262, LOC_Os12g03580, LOC_Os07g40590, LOC_Os04g29410, LOC_Os01g66300, LOC_Os10g34330, LOC_Os03g51620, LOC_Os02g14610, LOC_Os10g12812, LOC_Os10g06450, LOC_Os06g50600,
LOC_Os02g05730, LOC_Os04g24414, LOC_Os11g31160, LOC_Os07g28810, LOC_Os01g46590, LOC_Os05g30970, LOC_Os03g55240, LOC_Os06g39750, LOC_Os06g18820, LOC_Os12g40840, LOC_Os05g45250, LOC_Os02g37560, LOC_Os10g11630, LOC_Os07g47520, LOC_Os12g22870, LOC_Os06g25750, LOC_Os02g55420, LOC_Os12g43790, LOC_Os09g36400, LOC_Os11g26530, LOC_Os06g10200, LOC_Os01g13460, LOC_Os02g09780, LOC_Os03g55200, LOC_Os01g62945,
LOC_Os04g42370, LOC_Os06g06710, LOC_Os03g53720, KIN14H, LOC_Os03g22490, LOC_Os01g01689, LOC_Os03g11030, LOC_Os12g41310, LOC_Os05g24210, LOC_Os12g01970, LOC_Os01g50890, LOC_Os02g10060, LOC_Os02g22160, LOC_Os09g32190, LOC_Os02g10810, LOC_Os02g42050, wsl8, LOC_Os04g36890, LOC_Os03g34270, LOC_Os05g37720, LOC_Os02g28334, LOC_Os06g41210, LOC_Os05g09728, LOC_Os02g55410, LOC_Os03g59440,
LOC_Os03g16670, LOC_Os01g68950, LOC_Os05g40300, LOC_Os08g36410, LOC_Os03g62360, LOC_Os02g14130, LOC_Os05g41320, LOC_Os07g41420, LOC_Os11g40510, LOC_Os03g58520, LOC_Os11g17570, LOC_Os02g36880, LOC_Os04g19550, LOC_Os10g42220, LOC_Os04g40930, LOC_Os03g18980, LOC_Os02g41520, LOC_Os08g23110, LOC_Os09g30411, LOC_Os05g51960, LOC_Os07g04660, LOC_Os05g05440, LOC_Os05g21050, LOC_Os03g41570, LOC_Os05g22960,
LOC_Os11g30450, LOC_Os01g67600, LOC_Os01g06230, LOC_Os08g33060, LOC_Os12g43520, LOC_Os09g20740, LOC_Os12g41650, LOC_Os10g11384, LOC_Os03g32090, LOC_Os02g24090, LOC_Os11g26290, LOC_Os05g34970, LOC_Os01g09990, LOC_Os05g19320, LOC_Os05g43570, LOC_Os11g38390, LOC_Os01g07260, LOC_Os02g03470, LOC_Os10g22394, LOC_Os12g11240, LOC_Os04g49990, LOC_Os01g62584, LOC_Os04g40430, LOC_Os12g11060, LOC_Os05g45510,
LOC_Os11g33080, LOC_Os03g05020, LOC_Os05g22650, LOC_Os03g38020, LOC_Os04g24200, LOC_Os02g47830, LOC_Os01g40190, LOC_Os12g05060, LOC_Os01g01160, LOC_Os01g16290, LOC_Os09g34100, LOC_Os07g18980, LOC_Os02g47670, LOC_Os07g48500, LOC_Os01g34630, LOC_Os06g38940, LOC_Os10g32620, LOC_Os04g51800, LOC_Os03g05670, LOC_Os01g73780, LOC_Os07g39770, LOC_Os01g21530, LOC_Os03g18310, LOC_Os12g28940, LOC_Os02g37820,
LOC_Os02g45054, LOC_Os06g36470, LOC_Os05g03174, LOC_Os03g63030, LOC_Os01g39380, LOC_Os08g07240, LOC_Os11g18630, LOC_Os05g40900, LOC_Os07g13870, LOC_Os05g04160, LOC_Os09g32500, LOC_Os12g12300, LOC_Os08g36700, LOC_Os01g15530, LOC_Os12g12650, LOC_Os12g34860, LOC_Os08g21869, LOC_Os01g44980, LOC_Os03g24380, LOC_Os04g12830, LOC_Os10g27470, LOC_Os11g47930, LOC_Os06g16350, LOC_Os10g31930, LOC_Os02g04360,
LOC_Os07g16620, LOC_Os04g05580, LOC_Os01g26370, LOC_Os05g50100, LOC_Os01g70800, LOC_Os07g25890, LOC_Os05g11140, LOC_Os07g20220, LOC_Os02g05320, LOC_Os06g06740, LOC_Os08g29740, LOC_Os07g31300, LOC_Os03g08420, LOC_Os08g17380, LOC_Os01g42310, LOC_Os01g22600, LOC_Os03g06530, LOC_Os05g33070, LOC_Os12g02000, LOC_Os04g04290, LOC_Os03g49660, LOC_Os01g72100, LOC_Os03g09070, LOC_Os03g56590, LOC_Os04g06440,
LOC_Os11g11740, LOC_Os02g56390, LOC_Os01g66570, LOC_Os04g35920, LOC_Os12g08990, LOC_Os02g41590, LOC_Os02g43080, LOC_Os08g31970, LOC_Os10g25770, LOC_Os10g26600, LOC_Os05g35000, LOC_Os05g06050, LOC_Os09g01290, LOC_Os07g32670, LOC_Os08g07340, LOC_Os04g18900, LOC_Os03g46730, LOC_Os03g56270, LOC_Os03g27760, LOC_Os03g49860, LOC_Os02g09140, LOC_Os08g04720, LOC_Os11g24360, LOC_Os07g08390, LOC_Os04g25060,
LOC_Os10g37830, LOC_Os01g49250, LOC_Os11g29400, LOC_Os11g14690, LOC_Os02g21080, LOC_Os02g13300, LOC_Os03g42654, LOC_Os05g26980, LOC_Os06g10010, LOC_Os10g08760, LOC_Os04g39970, LOC_Os09g35960, LOC_Os06g31710, LOC_Os04g07310, LOC_Os01g69220, LOC_Os01g73870, LOC_Os06g21260, LOC_Os12g03140, LOC_Os08g36120, LOC_Os12g41170, LOC_Os02g39920, LOC_Os04g58560, LOC_Os08g21280, LOC_Os05g09050, LOC_Os11g29190,
LOC_Os04g17450, LOC_Os12g36810, LOC_Os06g36680, LOC_Os09g02640, LOC_Os02g26450, LOC_Os12g40920, LOC_Os05g45970, LOC_Os04g28920, LOC_Os11g07340, LOC_Os10g17180, LOC_Os12g39090, LOC_Os10g10860, LOC_Os02g37440, LOC_Os05g02160, LOC_Os01g49110, LOC_Os12g38930, LOC_Os06g02330, LOC_Os10g29430, LOC_Os08g40580, LOC_Os11g46230, LOC_Os10g31840, LOC_Os06g28600, LOC_Os04g43650, LOC_Os10g04620, LOC_Os08g24550,
LOC_Os04g39220, LOC_Os04g57690, LOC_Os02g21790, LOC_Os07g02360, LOC_Os12g24590, LOC_Os08g05240, LOC_Os08g35080, LOC_Os01g02470, LOC_Os02g26950, LOC_Os03g19436, LOC_Os01g18200, LOC_Os02g18250, LOC_Os04g52920, LOC_Os01g51400, LOC_Os01g34680, LOC_Os02g47730, LOC_Os10g24450, LOC_Os03g02514, LOC_Os11g46030, LOC_Os01g32849, LOC_Os12g07400, LOC_Os05g49060, LOC_Os09g17630, LOC_Os06g49260, LOC_Os01g59390,
LOC_Os01g29080, LOC_Os07g36100, LOC_Os07g07620, LOC_Os04g34550, LOC_Os05g27140, LOC_Os06g39140, LOC_Os04g48760, LOC_Os11g16290, LOC_Os04g10680, LOC_Os07g15580, LOC_Os04g42090, LOC_Os07g22390, LOC_Os08g30370, LOC_Os12g16030, LOC_Os07g09980, LOC_Os04g55230, LOC_Os06g05350, LOC_Os05g24080, LOC_Os05g31950, LOC_Os02g17200, LOC_Os04g18810, LOC_Os11g19170, LOC_Os09g01420, LOC_Os04g58480, LOC_Os12g19620,
LOC_Os03g38510, LOC_Os08g35910, LOC_Os03g37460, LOC_Os03g06379, LOC_Os01g49790, LOC_Os05g06460, LOC_Os01g45250, LOC_Os03g57060, LOC_Os01g01019, LOC_Os11g34200, LOC_Os08g37750, LOC_Os12g14020, LOC_Os09g38300, LOC_Os05g21080, LOC_Os06g09340, LOC_Os05g28140, LOC_Os06g16730, LOC_Os03g13170, LOC_Os09g20940, LOC_Os06g36380, LOC_Os05g15700, LOC_Os03g21914, LOC_Os07g33180, LOC_Os04g13840, LOC_Os03g13579,
LOC_Os07g16590, LOC_Os03g64320, LOC_Os09g20270, LOC_Os11g27370, LOC_Os05g17300, LOC_Os03g41932, LOC_Os01g61350, LOC_Os06g25380, LOC_Os04g11830, LOC_Os04g52940, LOC_Os05g29020, LOC_Os02g38430, LOC_Os02g06330, LOC_Os03g38359, LOC_Os06g39780, LOC_Os11g05460, LOC_Os02g54060, LOC_Os11g43070, LOC_Os08g27550, LOC_Os04g51220, LOC_Os02g39240, LOC_Os03g49450, LOC_Os05g43360, LOC_Os06g06580, LOC_Os09g29490,
LOC_Os11g32560, LOC_Os01g53840, LOC_Os09g38840, LOC_Os03g48820, LOC_Os03g53890, LOC_Os11g23900, LOC_Os03g60100, LOC_Os01g51880, LOC_Os11g34450, LOC_Os04g38620, LOC_Os09g17700, LOC_Os03g26800, LOC_Os03g47620, LOC_Os01g73800, LOC_Os10g26570, LOC_Os10g32190, LOC_Os01g36540, LOC_Os01g34614, LOC_Os09g38070, LOC_Os11g47039, LOC_Os01g73240, LOC_Os03g15980, LOC_Os01g54640, LOC_Os05g41960, LOC_Os06g37650,
LOC_Os01g11220, LOC_Os10g35140, LOC_Os12g19780, LOC_Os03g17260, LOC_Os10g22362, LOC_Os05g28870, LOC_Os01g46060, LOC_Os11g24430, LOC_Os02g27750, LOC_Os05g41460, LOC_Os03g51010, LOC_Os03g12220, LOC_Os02g15960, LOC_Os02g51730, LOC_Os07g46490, LOC_Os04g41000, LOC_Os05g06960, LOC_Os11g04900, LOC_Os08g29669, LOC_Os12g02120, LOC_Os02g24560, LOC_Os12g38870, LOC_Os08g08220, LOC_Os09g34340, LOC_Os11g05494,
LOC_Os01g45570, LOC_Os08g25460, LOC_Os06g45110, LOC_Os02g31922, LOC_Os08g20400, LOC_Os09g36770, LOC_Os06g48040, LOC_Os03g02860, LOC_Os07g40290, LOC_Os08g26810, LOC_Os08g44480, LOC_Os11g48050, LOC_Os03g03210, LOC_Os02g53340, LOC_Os02g02910, LOC_Os06g33320, LOC_Os03g23950, LOC_Os01g40330, LOC_Os05g25660, LOC_Os07g22720, LOC_Os07g45090, LOC_Os09g31446, LOC_Os01g10680, LOC_Os12g19110, LOC_Os07g20150,
LOC_Os04g36660, LOC_Os06g35650, LOC_Os05g17350, LOC_Os07g03080, LOC_Os01g45910, LOC_Os11g18130, LOC_Os07g08190, LOC_Os07g07654, LOC_Os02g12490, LOC_Os12g02510, LOC_Os02g30340, LOC_Os08g07820, LOC_Os02g47744, LOC_Os10g27090, LOC_Os03g17310, LOC_Os12g19570, LOC_Os04g32950, LOC_Os01g20850, LOC_Os07g49230, LOC_Os12g32730, LOC_Os06g43690, LOC_Os08g38450, LOC_Os05g46040, LOC_Os02g15594, LOC_Os01g47650,
LOC_Os09g15980, LOC_Os10g01910, LOC_Os05g03350, LOC_Os04g49370, LOC_Os06g04660, LOC_Os02g11880, LOC_Os04g03860, LOC_Os09g25010, LOC_Os01g53370, LOC_Os03g27250, LOC_Os03g14270, LOC_Os02g46700, LOC_Os04g20560, LOC_Os03g10800, LOC_Os03g54870, LOC_Os11g19690, LOC_Os04g20280, LOC_Os03g18940, LOC_Os04g54260, LOC_Os10g24850, LOC_Os08g28730, LOC_Os01g27080, LOC_Os04g56280, LOC_Os07g40030, LOC_Os04g30180,
LOC_Os11g04750, LOC_Os02g48300, LOC_Os01g65220, LOC_Os03g39020, LOC_Os05g40680, LOC_Os05g01350, LOC_Os02g51810, LOC_Os11g34870, LOC_Os03g14250, LOC_Os06g12380, LOC_Os02g48560, LOC_Os02g10650, LOC_Os06g19370, LOC_Os12g14870, LOC_Os10g16440, LOC_Os04g57680, LOC_Os03g13740, LOC_Os02g30490, LOC_Os06g41410, LOC_Os03g45990, LOC_Os01g56530, LOC_Os02g16360, LOC_Os12g43830, LOC_Os04g57480, LOC_Os10g13870,
LOC_Os02g10860, LOC_Os06g45660, LOC_Os08g21360, LOC_Os10g22460, LOC_Os02g20060, LOC_Os02g49770, LOC_Os06g11330, LOC_Os02g12670, LOC_Os02g43890, LOC_Os03g60080, LOC_Os04g40380, LOC_Os03g30280, LOC_Os06g02380, LOC_Os11g29380, LOC_Os10g39160, LOC_Os07g40230, LOC_Os07g31940, LOC_Os12g12950, LOC_Os08g43070, LOC_Os10g31030, LOC_Os01g61940, LOC_Os08g06690, LOC_Os05g01550, LOC_Os09g11120, LOC_Os01g51260,
LOC_Os06g32700, LOC_Os07g14580, LOC_Os03g26210, LOC_Os08g09180, LOC_Os03g40310, LOC_Os10g42730, LOC_Os09g20240, LOC_Os04g26550, LOC_Os05g19670, LOC_Os01g25080, LOC_Os01g33830, LOC_Os01g40240, LOC_Os07g27490, LOC_Os01g12190, LOC_Os06g08290, LOC_Os03g22800, LOC_Os01g16080, LOC_Os01g72700, LOC_Os10g02509, LOC_Os12g20144, LOC_Os09g17440, LOC_Os01g57830, LOC_Os06g19690, LOC_Os06g48680, LOC_Os01g01380,
LOC_Os02g04230, LOC_Os04g53350, LOC_Os07g07530, LOC_Os03g38790, LOC_Os04g57760, LOC_Os03g59090, LOC_Os03g44380, LOC_Os10g08930, LOC_Os03g08040, LOC_Os10g20900, LOC_Os01g16330, LOC_Os08g37950, LOC_Os01g41270, LOC_Os03g54030, LOC_Os01g41020, LOC_Os06g41800, LOC_Os04g45580, LOC_Os04g24090, LOC_Os03g54990, LOC_Os10g29460, LOC_Os04g48320, LOC_Os03g57830, LOC_Os03g08600, LOC_Os03g48300, LOC_Os08g19770,
LOC_Os04g58055, LOC_Os08g35500, LOC_Os10g35040, LOC_Os12g01750, LOC_Os06g46770, LOC_Os03g41260, LOC_Os03g47890, LOC_Os10g38020, LOC_Os12g23960, LOC_Os10g29130, LOC_Os05g42220, LOC_Os12g39670, LOC_Os12g40774, LOC_Os08g03760, LOC_Os02g13970, LOC_Os12g25760, LOC_Os06g35524, LOC_Os06g08850, LOC_Os03g29560, LOC_Os04g57560, LOC_Os06g14070, LOC_Os03g19900, LOC_Os10g22630, LOC_Os08g13990, LOC_Os01g23970,
LOC_Os04g57340, LOC_Os05g51870, LOC_Os02g28690, LOC_Os01g33930, LOC_Os06g14700, LOC_Os06g22860, LOC_Os06g49420, LOC_Os05g09350, LOC_Os06g47450, LOC_Os07g11830, LOC_Os01g19150, LOC_Os03g04150, LOC_Os12g31430, LOC_Os04g10219, LOC_Os09g32670, LOC_Os01g06650, LOC_Os08g32330, LOC_Os12g12540, LOC_Os01g13650, LOC_Os04g04254, LOC_Os01g53020, LOC_Os04g30720, LOC_Os09g15389, LOC_Os03g47820, LOC_Os02g13600,
LOC_Os02g26530, LOC_Os06g38250, LOC_Os08g15236, LOC_Os06g03920, LOC_Os08g34060, LOC_Os09g38990, LOC_Os04g40660, LOC_Os08g26460, LOC_Os02g21050, LOC_Os04g50040, LOC_Os04g09330, LOC_Os11g34700, LOC_Os04g41900, LOC_Os04g28970, LOC_Os05g07190, LOC_Os05g33480, LOC_Os11g17760, LOC_Os12g30020, LOC_Os02g42950, LOC_Os03g24339, LOC_Os05g22630, LOC_Os11g08290, LOC_Os02g01690, LOC_Os03g07000, LOC_Os04g44180,
LOC_Os06g40430, LOC_Os03g03000, LOC_Os02g01340, LOC_Os07g44810, LOC_Os01g41010, LOC_Os03g35454, LOC_Os07g07240, LOC_Os10g39500, LOC_Os09g33860, LOC_Os01g15934, LOC_Os03g58080, LOC_Os08g37800, LOC_Os05g39030, LOC_Os06g25500, LOC_Os01g24770, LOC_Os05g19880, LOC_Os11g26860, LOC_Os03g35950, LOC_Os06g12360, LOC_Os08g16150, LOC_Os12g42860, LOC_Os03g03710, LOC_Os02g04460, LOC_Os06g03530, LOC_Os07g27860,
LOC_Os08g02900, LOC_Os01g17100, LOC_Os05g23840, LOC_Os01g50630, LOC_Os11g47500, LOC_Os08g35770, LOC_Os10g25210, LOC_Os01g17170, LOC_Os09g38600, LOC_Os10g05250, LOC_Os06g01890, LOC_Os11g01780, LOC_Os02g14350, LOC_Os02g39384, LOC_Os05g18120, LOC_Os06g23850, LOC_Os10g20500, LOC_Os07g15340, LOC_Os06g06790, LOC_Os07g06720, LOC_Os04g35050, LOC_Os02g25690, LOC_Os12g06150, LOC_Os10g33700, LOC_Os05g28290,
LOC_Os08g16470, LOC_Os12g15990, LOC_Os01g48530, LOC_Os01g57660, LOC_Os05g17250, LOC_Os09g19830, LOC_Os03g10260, LOC_Os07g13540, LOC_Os11g36980, LOC_Os02g37030, LOC_Os06g14080, LOC_Os02g03350, LOC_Os11g07710, LOC_Os08g30810, LOC_Os08g23260, LOC_Os01g14110, LOC_Os02g18580, LOC_Os04g14410, LOC_Os08g41940, LOC_Os07g09190, LOC_Os03g32930, LOC_Os08g16720, LOC_Os07g09200, LOC_Os09g02480, LOC_Os01g69080,
LOC_Os12g01140, LOC_Os04g19310, LOC_Os07g29400, LOC_Os05g25570, LOC_Os11g09000, LOC_Os02g55400, LOC_Os02g30920, LOC_Os10g20210, LOC_Os02g35200, LOC_Os01g55795, LOC_Os05g25330, LOC_Os11g15220, LOC_Os01g67730, LOC_Os01g66140, LOC_Os02g13640, LOC_Os03g27920, LOC_Os02g10440, LOC_Os03g33012, LOC_Os10g39620, LOC_Os10g21479, LOC_Os08g32490, LOC_Os04g52230, LOC_Os07g29910, LOC_Os11g12160, LOC_Os08g28300,
LOC_Os05g44210, LOC_Os03g16430, LOC_Os02g04280, LOC_Os04g53460, LOC_Os04g22420, LOC_Os07g19430, LOC_Os01g13520, LOC_Os02g50750, LOC_Os06g38210, LOC_Os06g49990, LOC_Os03g64190, LOC_Os04g08670, LOC_Os11g31930, LOC_Os01g15420, LOC_Os02g13910, LOC_Os11g13830, LOC_Os08g24530, LOC_Os12g41620, LOC_Os11g31590, LOC_Os01g52500, LOC_Os09g28140, LOC_Os03g49170, LOC_Os05g48940, LOC_Os10g12720, LOC_Os06g31340,
LOC_Os07g12170, LOC_Os04g30430, LOC_Os07g47120, LOC_Os01g60580, LOC_Os06g43720, LOC_Os02g52240, LOC_Os02g07810, LOC_Os12g42430, LOC_Os01g23000, LOC_Os05g17780, LOC_Os09g18250, LOC_Os04g55130, LOC_Os10g09710, LOC_Os06g42250, LOC_Os03g06970, LOC_Os03g32630, LOC_Os02g46120, LOC_Os05g28020, LOC_Os07g45439, LOC_Os06g34020, LOC_Os04g32710, LOC_Os05g22430, LOC_Os10g11820, LOC_Os07g18070, LOC_Os05g30650,
LOC_Os02g18300, LOC_Os07g48960, LOC_Os07g27540, LOC_Os03g10430, LOC_Os12g37890, LOC_Os12g35750, LOC_Os03g50325, LOC_Os12g11180, LOC_Os04g44070, LOC_Os06g47460, LOC_Os04g59610, LOC_Os12g43200, LOC_Os01g68710, LOC_Os09g10750, LOC_Os10g39870, LOC_Os07g39990, LOC_Os07g44560, LOC_Os03g55540, LOC_Os11g43740, LOC_Os01g68870, LOC_Os03g15100, LOC_Os04g33050, LOC_Os01g66240, LOC_Os01g54000, LOC_Os01g25800,
LOC_Os08g34460, LOC_Os03g18000, LOC_Os09g36330, LOC_Os08g12800, LOC_Os02g33240, LOC_Os11g17220, LOC_Os02g42460, LOC_Os03g21000, LOC_Os06g14470, LOC_Os08g34380, LOC_Os08g01740, LOC_Os03g38480, LOC_Os03g11330, LOC_Os06g01840, LOC_Os06g01780, LOC_Os02g09150, LOC_Os03g61419, LOC_Os07g40950, LOC_Os06g03160, LOC_Os05g28040, LOC_Os06g12900, LOC_Os02g02600, LOC_Os01g13660, LOC_Os06g29360, LOC_Os09g27920,
LOC_Os05g29940, LOC_Os01g07590, LOC_Os11g38260, LOC_Os06g05240, LOC_Os03g41920, LOC_Os07g01160, LOC_Os03g05170, LOC_Os08g35110, LOC_Os02g48510, LOC_Os03g62170, LOC_Os01g59080, LOC_Os09g01580, LOC_Os12g09080, LOC_Os02g50210, LOC_Os02g52640, LOC_Os06g40130, LOC_Os03g59650, LOC_Os09g15639, LOC_Os11g25810, LOC_Os03g17930, LOC_Os11g45410, LOC_Os03g51724, LOC_Os01g36910, LOC_Os10g02660, LOC_Os07g22024,
LOC_Os02g01190, LOC_Os08g22018, LOC_Os05g03150, LOC_Os02g14710, LOC_Os05g19970, LOC_Os09g02330, LOC_Os11g37710, LOC_Os04g45040, LOC_Os10g21490, LOC_Os08g32380, LOC_Os05g38219, LOC_Os01g22870, LOC_Os02g55930, LOC_Os11g43640, LOC_Os02g36140, LOC_Os02g07430, LOC_Os06g21360, LOC_Os04g18140, LOC_Os04g42000, LOC_Os02g28560, LOC_Os01g36120, LOC_Os11g02030, LOC_Os11g19290, LOC_Os08g22700, LOC_Os12g38090,
LOC_Os06g04690, LOC_Os03g46320, LOC_Os09g36800, LOC_Os06g48190, LOC_Os03g52310, LOC_Os12g43730, LOC_Os08g08500, LOC_Os06g30570, LOC_Os01g39770, LOC_Os10g05210, LOC_Os07g37960, LOC_Os11g09720, LOC_Os03g01170, LOC_Os05g41700, LOC_Os04g11250, LOC_Os03g14410, LOC_Os09g17470, LOC_Os07g19070, LOC_Os05g31100, LOC_Os06g45040, LOC_Os08g14250, LOC_Os01g68179, LOC_Os02g19770, LOC_Os12g10784, LOC_Os12g03610,
LOC_Os01g18410, LOC_Os06g03980, LOC_Os02g32960, LOC_Os07g19520, LOC_Os05g07070, LOC_Os07g46620, LOC_Os06g39510, LOC_Os02g34290, LOC_Os11g31715, LOC_Os11g05980, LOC_Os03g46820, LOC_Os08g39960, LOC_Os12g12115, LOC_Os07g05030, LOC_Os03g44180, LOC_Os01g58800, LOC_Os01g50760, LOC_Os03g22530, LOC_Os03g58050, LOC_Os07g09710, LOC_Os01g61240, LOC_Os12g18120, LOC_Os10g14170, LOC_Os06g21090, LOC_Os02g24280
